Organism: Hymenobacter oligotrophus. Proteins placed by automatic annotation (unreviewed entries).

Sub-pathway: glutaryl-CoA from L-lysine
Step 6 of 6: dihydrolipoyllysine-residue succinyltransferase (EC 2.3.1.61). Genes: odhB (D3Y59_11780, A0A3B7R0Q5)
  N(6)-[(R)-dihydrolipoyl]-L-lysyl-[protein] + succinyl-CoA = N(6)-[(R)-S(8)-succinyldihydrolipoyl]-L-lysyl-[protein] + CoA [RHEA:15213]

Pathway: L-lysine degradation via saccharopine pathway (amino-acid degradation) in Hymenobacter oligotrophus.
